Predicted complex ATP11B-CACNA1H-CCDC167-DNAJC4 and others
Organism: Homo sapiens
Complex Portal accession: CPX-15567

Components:
1. CACNA1H (Voltage-dependent T-type calcium channel subunit alpha-1H, UniProt O95180)
2. PIGW (Glucosaminyl-phosphatidylinositol-acyltransferase PIGW, UniProt Q7Z7B1)
3. TTYH1 (Protein tweety homolog 1, UniProt Q9H313)
4. DNAJC4 (DnaJ homolog subfamily C member 4, UniProt Q9NNZ3)
5. CCDC167 (Coiled-coil domain-containing protein 167, UniProt Q9P0B6)
6. ATP11B (Phospholipid-transporting ATPase IF, UniProt Q9Y2G3)

hu.MAP: huMAP3_07406.1
Evidence: machine learning method evidence used in automatic assertion (ECO:0008004)